Organism: Rhododendron simsii. Proteins placed by automatic annotation (unreviewed entries).

Other members. Genes: RHSIM_RhsimUnG0070100 (A0A834FZ19), RHSIM_Rhsim11G0062900 (A0A834G3V5), RHSIM_Rhsim11G0062600 (A0A834G464), RHSIM_Rhsim11G0061500 (A0A834G6Q1), RHSIM_Rhsim11G0060600 (A0A834GC36), RHSIM_Rhsim11G0061200 (A0A834GCU8), RHSIM_Rhsim06G0068100 (A0A834GRK8), RHSIM_Rhsim06G0098000 (A0A834GYN5), RHSIM_Rhsim11G0060400 (A0A834L594), RHSIM_Rhsim11G0060700 (A0A834L8M8), RHSIM_Rhsim11G0063000 (A0A834LAP0), RHSIM_Rhsim11G0060500 (A0A834LC39), RHSIM_Rhsim06G0098500 (A0A834LM06)

Pathway: sucrose metabolism (glycan biosynthesis) in Rhododendron simsii.
